Pathway: RNA degradation - Periweissella cryptocerci
KEGG pathway wei03018
Organism: Periweissella cryptocerci (Prokaryotes > Bacteria > Bacilli > Periweissella)
Derived from the reference map by orthology, which does not show that the pathway is active here.
Only part of this genome's gene assignments is listed here.
Class: Genetic Information Processing > Folding, sorting and degradation

## Genes
  EQG49_13010: RNA degradosome polyphosphate kinase [K00937; EC 2.7.4.1]
  EQG49_09220: phosphopyruvate hydratase [K01689; EC 4.2.1.11]
  recQ (EQG49_10445): DNA helicase RecQ [K03654; EC 5.6.2.4]
  EQG49_12965: ATP-dependent DNA helicase RecQ [K03654; EC 5.6.2.4]
  dnaK (EQG49_10625): molecular chaperone DnaK [K04043]
  groL (EQG49_08795): chaperonin GroEL [K04077; EC 5.6.1.7]
  EQG49_08435: DEAD/DEAH box helicase [K05592; EC 5.6.2.7]
  EQG49_13095: DEAD/DEAH box helicase [K05592; EC 5.6.2.7]
  rnr (EQG49_03045): ribonuclease R [K12573; EC 3.1.13.1]
  EQG49_13140: ribonuclease J [K12574; EC 3.1.-.-]
  rny (EQG49_02690): ribonucrease Y [K18682; EC 3.1.-.-]
